Trehalose biosynthesis in Gordonia mangrovi

Class: Glycan biosynthesis. Proteins placed by automatic annotation (unreviewed entries).

Member: trehalose-phosphatase (EC 3.1.3.12). Genes: otsB (GIY30_21690, A0A6L7GVF0)
  alpha,alpha-trehalose 6-phosphate + H2O = alpha,alpha-trehalose + phosphate [RHEA:23420]
Other members. Genes: treZ (GIY30_07255, A0A6L7GML3)
